# Starch and sucrose metabolism - Poeciliopsis prolifica (blackstripe livebearer)
KEGG pathway pprl00500
Organism: Poeciliopsis prolifica (blackstripe livebearer) (Eukaryotes > Animals > Fishes > other Teleostei)
The steps and any description are KEGG's general ones. This genome's genes are matched to them by orthology.
Class: Metabolism > Carbohydrate metabolism

Glycogen biosynthesis, glucose-1P => glycogen/starch (module M00854, complete in this genome)
1) D-Glucose 1-phosphate => UDP-glucose. UTP + D-Glucose 1-phosphate <=> Diphosphate + UDP-glucose (R00289, EC 2.7.7.9). Catalysed by UTP--glucose-1-phosphate uridylyltransferase: ugp2b (129359577).
2) UDP-glucose => Amylose. UDP-glucose + Amylose <=> UDP + Amylose (R00292, EC 2.4.1.11). Catalysed by glycogen synthase: gys2 (129354764), gys1 (129363291); glycogenin: gyg1b (129364893), 129365535, gyg2 (129378684).
3) From the substrate of step 1: D-Glucose 1-phosphate => ADP-glucose. Reaction R00948. No gene is listed for this step.
4) ADP-glucose => Amylose. Reaction R02421. No gene is listed for this step.
5) Amylose <=> Starch (R02110, EC 2.4.1.18). Catalysed by 1,4-alpha-glucan branching enzyme: gbe1b (129358704).

Glycogen degradation, glycogen => glucose-6P (module M00855, complete in this genome)
1) Starch => D-Glucose 1-phosphate. Starch + Orthophosphate <=> Amylose + D-Glucose 1-phosphate (R02111, EC 2.4.1.1). Catalysed by glycogen phosphorylase: pygl (129365080), pygma (129368542), 129378254; glycogen debranching enzyme: agla (129361745).
2) D-Glucose 1-phosphate <=> D-Glucose 6-phosphate (R08639, EC 5.4.2.2). Catalysed by phosphoglucomutase: 129361988, pgm1 (129371853).

Further reactions
* D-Glucose => D-Glucose 6-phosphate. ATP + D-Glucose <=> ADP + D-Glucose 6-phosphate (R00299, EC 2.7.1.1, 2.7.1.2). Catalysed by hexokinase: hkdc1 (129363995), hk1 (129363996), 129370572, hk2 (129373065); glucokinase: gck (129365946).
* D-Glucose 6-phosphate => D-Glucose. D-Glucose 6-phosphate + H2O <=> D-Glucose + Orthophosphate (R00303, EC 3.1.3.9). Catalysed by glucose-6-phosphatase: 129361013, g6pc1a.2 (129368063), g6pc1a.1 (129368064), g6pc3 (129368189).
* alpha,alpha-Trehalose => D-Glucose. alpha,alpha-Trehalose + H2O <=> 2 D-Glucose (R00010, EC 3.2.1.28). Catalysed by alpha,alpha-trehalase: treh (129358986).
* D-Glucose 6-phosphate <=> D-Fructose 6-phosphate (R00771, EC 5.3.1.9). Catalysed by glucose-6-phosphate isomerase: gpib (129364364), gpia (129364903).
* D-Glucose 1-phosphate => alpha-D-Glucose 1,6-bisphosphate. 3-Phospho-D-glyceroyl phosphate + D-Glucose 1-phosphate <=> 3-Phospho-D-glycerate + alpha-D-Glucose 1,6-bisphosphate (R01660, EC 2.7.1.106). Catalysed by glucose-1,6-bisphosphate synthase: pgm2l1 (129358967).
* Cellobiose => D-Glucose. Cellobiose + H2O <=> 2 D-Glucose (R00306, EC 3.2.1.21). Catalysed by beta-glucosidase: gba3 (129373291).
* Cellodextrin => Cellobiose + D-Glucose. Cellodextrin + (n-2) H2O <=> (n-2) D-Glucose + Cellobiose (R02887, EC 3.2.1.21). Catalysed by beta-glucosidase: gba3.
* Starch => D-Glucose. Starch + H2O <=> D-Glucose + Starch (R01790, EC 3.2.1.3). Catalysed by maltase-glucoamylase: si (129358787).
* Starch <=> Dextrin + Maltose (R02112, EC 3.2.1.1). Catalysed by alpha-amylase: 129377992.
* Maltose => D-Glucose. Maltose + H2O <=> 2 D-Glucose (R00028, EC 3.2.1.20). Catalysed by maltase-glucoamylase: si; lysosomal alpha-glucosidase: gaa (129363820), gaa2 (129376851); neutral alpha-glucosidase C: ganc (129377437).
* Dextrin => D-Glucose. Dextrin + H2O <=> D-Glucose + Dextrin (R01791, EC 3.2.1.3). Catalysed by maltase-glucoamylase: si.
* Maltodextrin => Maltose. Maltodextrin + H2O <=> Maltose (R11262, EC 3.2.1.1). Catalysed by alpha-amylase: 129377992.
* UDP-glucose => D-Glucose 1-phosphate. UDP-glucose + H2O <=> UMP + D-Glucose 1-phosphate (R00287, EC 3.6.1.9). Catalysed by ectonucleotide pyrophosphatase/phosphodiesterase family member 1/3: enpp1 (129375301), 129375795.
* Sucrose => D-Glucose + D-Fructose. Sucrose + H2O <=> D-Fructose + D-Glucose (R00801, EC 3.2.1.20). Catalysed by maltase-glucoamylase: si; lysosomal alpha-glucosidase: gaa, gaa2; neutral alpha-glucosidase C: ganc.
* D-Fructose => D-Fructose 6-phosphate. ATP + D-Fructose <=> ADP + D-Fructose 6-phosphate (R00760, EC 2.7.1.1). Catalysed by hexokinase: hkdc1, hk1, 129370572, hk2.
* beta-D-Glucoside => D-Glucose. beta-D-Glucoside + H2O <=> D-Glucose + ROH (R03527, EC 3.2.1.21). Catalysed by beta-glucosidase: gba3.

Modules complete in this genome
* Glycogen degradation, glycogen => glucose-6P (M00855)
* Glycogen biosynthesis, glucose-1P => glycogen/starch (M00854)
